Multi-process regulation > Programmed Cell Death (PCD) system > regulatory protein (LSD/LOL)
Zea mays, MapMan bin assignment (MapMan store resource 537)

Identifier: 27.2.1
Parent bin: Multi-process regulation > Programmed Cell Death (PCD) system

Genes assigned to this bin (6):
LOC107275235, LOC100194364, LOC100285579, LOC103651605, LOC100285990, LOC103653112
